A KEGG organism pathway
Organism: Cupriavidus basilensis (Prokaryotes > Bacteria > Betaproteobacteria > Cupriavidus)
Projected from a reference pathway through KEGG orthologs, so not all of it need apply to this organism.

## Genes
  RR42_s0573: Flagellar hook-basal body complex protein FliE [K02408]
  RR42_s0571: Flagellar M-ring protein FliF [K02409]
  RR42_s0570: Flagellar motor switch protein FliG [K02410]
  RR42_s0569: Flagellar assembly protein FliH [K02411]
  RR42_s0568: Flagellum-specific ATP synthase FliI [K02412; EC 7.4.2.8]
  RR42_s0567: Flagellar protein FliJ [K02413]
  RR42_s0566: Flagellar hook-length control protein FliK [K02414]
  RR42_s0532: Flagellar biosynthesis protein FliL [K02415]
  RR42_s0531: Flagellar motor switch protein FliM [K02416]
  RR42_s0530: Flagellar motor switch protein FliN [K02417]
  RR42_s0529: Flagellar biosynthesis protein FliQ [K02418]
  RR42_s0528: Flagellar biosynthesis protein FliP [K02419]
  RR42_s0527: Flagellar biosynthesis protein FliQ [K02420]
  RR42_s0526: Flagellar biosynthesis protein FliR [K02421]
  RR42_s3128: Flagellar protein FlhE [K03516]
  RR42_s3132: Flagellar biosynthesis protein FlhA [K02400]
  RR42_s3133: Flagellar biosynthesis protein FlhB [K02401]
  RR42_s3125: Flagellar basal-body P-ring formation protein FlgA [K02386]
  RR42_s3124: Flagellar basal-body rod protein FlgB [K02387]
  RR42_s3123: Flagellar basal-body rod protein FlgC [K02388]
  RR42_s3122: Flagellar basal-body rod modification protein FlgD [K02389]
  RR42_s3121: Flagellar hook protein FlgE [K02390]
  RR42_s3120: Flagellar basal-body rod protein FlgF [K02391]
  RR42_s3119: Flagellar basal-body rod protein FlgG [K02392]
  RR42_s3118: Flagellar L-ring protein FlgH [K02393]
  RR42_s3117: Flagellar P-ring protein FlgI [K02394]
  RR42_s3116: Flagellar protein FlgJ [peptidoglycan hydrolase] [K02395]
  RR42_s3115: Flagellar hook-associated protein FlgK [K02396]
  RR42_s3114: Flagellar hook-associated protein FlgL [K02397]
  RR42_s0591: Flagellar biosynthesis protein FliC [K02406]
  RR42_m1864: Flagellar hook-associated protein FliD [K02407]
  RR42_s0589: Flagellar hook-associated protein FliD [K02407]
  RR42_s0588: Flagellar biosynthesis protein FliS [K02422]
  RR42_s0587: Flagellar biosynthesis protein FliT [K02423]
  RR42_s3142: Flagellar motor rotation protein MotA [K02556]
  RR42_s3141: Flagellar motor rotation protein MotB [K02557]
  RR42_s3127: Flagellar biosynthesis protein FlgN [K02399]
  RR42_m0909: Cystine ABC transporter, periplasmic cystine-binding protein FliY [K02424]
  RR42_m3351: Amino acid ABC transporter, periplasmic amino acid-binding protein [K02424]
  RR42_m2167: RNA polymerase sigma factor RpoD [K03086]
  RR42_m3043: RNA polymerase sigma factor RpoD [K03086]
  RR42_s3144: Flagellar transcriptional activator FlhD [K02403]
  RR42_s3143: Flagellar transcriptional activator FlhC [K02402]
  RR42_m0428: RNA polymerase sigma-54 factor RpoN [K03092]
  RR42_s3129: RNA polymerase sigma factor for flagellar operon [K02405]

The pathway described above: Flagellar assembly - Cupriavidus basilensis
KEGG pathway cbw02040
Class: Cellular Processes > Cell motility
